# Pantothenate and CoA biosynthesis - Lacunisphaera limnophila
KEGG pathway obg00770
Organism: Lacunisphaera limnophila (Prokaryotes > Bacteria > Verrucomicrobiota > Lacunisphaera)
Genes are placed on KEGG's reference pathway by orthology. The organism may not use every step.
Class: Metabolism > Metabolism of cofactors and vitamins

## Pantothenate biosynthesis, valine/L-aspartate => pantothenate (module M00119, complete in this genome)
(1) L-Valine <=> 3-Methyl-2-oxobutanoic acid. L-Valine + 2-Oxoglutarate <=> 3-Methyl-2-oxobutanoic acid + L-Glutamate (R01214, EC 2.6.1.42). Catalysed by branched-chain amino acid aminotransferase: ilvE (Verru16b_02711).
(2) 3-Methyl-2-oxobutanoic acid => 2-Dehydropantoate. 5,10-Methylenetetrahydrofolate + 3-Methyl-2-oxobutanoic acid + H2O <=> Tetrahydrofolate + 2-Dehydropantoate (R01226, EC 2.1.2.11). Catalysed by 3-methyl-2-oxobutanoate hydroxymethyltransferase: panB (Verru16b_01844).
(3) 2-Dehydropantoate <=> (R)-Pantoate. (R)-Pantoate + NADP+ <=> 2-Dehydropantoate + NADPH + H+ (R02472, EC 1.1.1.169). Catalysed by 2-dehydropantoate 2-reductase: panE_2 (Verru16b_01435), panE_1 (Verru16b_00657).
(4) New starting compound: L-Aspartate => beta-Alanine. L-Aspartate <=> beta-Alanine + CO2 (R00489, EC 4.1.1.11). Catalysed by aspartate 1-decarboxylase: panD (Verru16b_01848).
(5) (R)-Pantoate + beta-Alanine => Pantothenate. ATP + (R)-Pantoate + beta-Alanine <=> AMP + Diphosphate + Pantothenate (R02473, EC 6.3.2.1). Catalysed by pantoate--beta-alanine ligase: panC_1 (Verru16b_00658), panC_2 (Verru16b_01845).

## Coenzyme A biosynthesis, pantothenate => CoA (module M00120, complete in this genome)
(1) Pantothenate => D-4'-Phosphopantothenate. ATP + Pantothenate <=> ADP + D-4'-Phosphopantothenate (R03018, EC 2.7.1.33). Catalysed by type III pantothenate kinase: coaX (Verru16b_01847).
(2) D-4'-Phosphopantothenate => (R)-4'-Phosphopantothenoyl-L-cysteine. CTP + D-4'-Phosphopantothenate + L-Cysteine <=> CMP + Diphosphate + (R)-4'-Phosphopantothenoyl-L-cysteine (R04231, EC 6.3.2.5). Catalysed by phosphopantothenoylcysteine decarboxylase / phosphopantothenate---cysteine ligase: coaBC (Verru16b_01846).
(3) (R)-4'-Phosphopantothenoyl-L-cysteine => Pantetheine 4'-phosphate. (R)-4'-Phosphopantothenoyl-L-cysteine <=> Pantetheine 4'-phosphate + CO2 (R03269, EC 4.1.1.36). Catalysed by phosphopantothenoylcysteine decarboxylase / phosphopantothenate---cysteine ligase: coaBC.
(4) Pantetheine 4'-phosphate <=> Dephospho-CoA. ATP + Pantetheine 4'-phosphate <=> Diphosphate + Dephospho-CoA (R03035, EC 2.7.7.3). Catalysed by pantetheine-phosphate adenylyltransferase: coaD (Verru16b_02570).
(5) Dephospho-CoA => CoA. ATP + Dephospho-CoA <=> ADP + CoA (R00130, EC 2.7.1.24). Catalysed by dephospho-CoA kinase: coaE (Verru16b_03167).

## Further reactions
* 3-Aminopropanal => beta-Alanine. 3-Aminopropanal + NAD+ + H2O <=> beta-Alanine + NADH + H+ (R00904, EC 1.2.1.3). Catalysed by aldehyde dehydrogenase (NAD+): aldA (Verru16b_00949).
* CoA + Apo-[acyl-carrier protein] => Acyl-carrier protein + Adenosine 3',5'-bisphosphate. CoA + Apo-[acyl-carrier protein] <=> Adenosine 3',5'-bisphosphate + Acyl-carrier protein (R01625, EC 2.7.8.7). Catalysed by holo-[acyl-carrier protein] synthase: acpS (Verru16b_00441).
* Pyruvate => (S)-2-Acetolactate. (S)-2-Acetolactate + CO2 <=> 2 Pyruvate (R00226, EC 2.2.1.6). Catalysed by acetolactate synthase I/II/III large subunit: ilvB1 (Verru16b_03458); acetolactate synthase I/III small subunit: ilvH (Verru16b_03457).
* (S)-2-Acetolactate => (R)-2,3-Dihydroxy-3-methylbutanoate. (R)-2,3-Dihydroxy-3-methylbutanoate + NADP+ <=> (S)-2-Acetolactate + NADPH + H+ (R04439, EC 1.1.1.86). Catalysed by ketol-acid reductoisomerase: ilvC (Verru16b_03456).
* (R)-2,3-Dihydroxy-3-methylbutanoate => 3-Methyl-2-oxobutanoic acid. (R)-2,3-Dihydroxy-3-methylbutanoate <=> 3-Methyl-2-oxobutanoic acid + H2O (R04441, EC 4.2.1.9). Catalysed by dihydroxy-acid dehydratase: ilvD_2 (Verru16b_03459).
* Pantetheine => Pantetheine 4'-phosphate. ATP + Pantetheine <=> ADP + Pantetheine 4'-phosphate (R02971, EC 2.7.1.33). Catalysed by type III pantothenate kinase: coaX.
* N-((R)-Pantothenoyl)-L-cysteine => (R)-4'-Phosphopantothenoyl-L-cysteine. ATP + N-((R)-Pantothenoyl)-L-cysteine <=> ADP + (R)-4'-Phosphopantothenoyl-L-cysteine (R04391, EC 2.7.1.33). Catalysed by type III pantothenate kinase: coaX.

## Modules complete in this genome
* Valine/isoleucine biosynthesis, pyruvate => valine / 2-oxobutanoate => isoleucine (M00019)
* Pantothenate biosynthesis, valine/L-aspartate => pantothenate (M00119)
* Coenzyme A biosynthesis, pantothenate => CoA (M00120)
